Organism: Lupinus albus
Source: MapMan bin assignment (PLAZA 5.0)

Genes assigned to this bin (8):
Lalb_Chr11g0070221, Lalb_Chr11g0070141, Lalb_Chr00c24g0407171, Lalb_Chr00c21g0405251, Lalb_Chr00c21g0405391, Lalb_Chr00c21g0405201, Lalb_Chr07g0190471, Lalb_Chr00c21g0405111

MapMan bin: Protein biosynthesis > organelle machinery > mitochondrial ribosome > large ribosomal subunit proteome > component mtRPL5
Identifier: 17.7.1.1.6
Parent bin: Protein biosynthesis > organelle machinery > mitochondrial ribosome > large ribosomal subunit proteome
